Lipoprotein biosynthesis (N-acyl transfer) in Desulfomonile tiedjei DSM 6799

Class: Protein modification. Proteins placed by automatic annotation (unreviewed entries).

Member: apolipoprotein N-acyltransferase (EC 2.3.1.269). Genes: lnt (Desti_0516, I4C108)
  N-terminal S-1,2-diacyl-sn-glyceryl-L-cysteinyl-[lipoprotein] + a glycerophospholipid = N-acyl-S-1,2-diacyl-sn-glyceryl-L-cysteinyl-[lipoprotein] + a 2-acyl-sn-glycero-3-phospholipid + H(+) [RHEA:48228]
